# Amino acid metabolism > biosynthesis > shikimate family > shikimate pathway > chorismate synthase

Organism: Gossypium hirsutum
Source: MapMan bin assignment (PLAZA 5.0)

Genes assigned to this bin (8):
Gohir.A05G297100, Gohir.A10G206400, Gohir.A10G206500, Gohir.D05G297000, Gohir.D05G297025, Gohir.D10G214466, Gohir.D10G214532, Gohir.D10G214600

Identifier: 4.1.5.1.6
Parent bin: Amino acid metabolism > biosynthesis > shikimate family > shikimate pathway
